Mureine biosynthesis in Microbulbifer agarilyticus GP101

Genome GCF_001999945.1 (Gammaproteobacteria); 11 of 11 orthologous groups present.

- MurA, UDP-N-acetylglucosamine enolpyruvyl transferase (COG0766; EC 2.5.1.7): Mag101_RS13375 (WP_077405966.1, 420 aa)
- MurB, UDP-N-acetylmuramate dehydrogenase (COG0812; 1.3.1.98): Mag101_RS08035 (WP_077403248.1, 338 aa)
- MurC, UDP-N-acetylmuramate-alanine ligase (COG0773; EC 6.3.2.8): Mag101_RS13180 (WP_077405875.1, 480 aa), Mag101_RS13470 (WP_077406012.1, 465 aa)
- MurD, UDP-N-acetylmuramoylalanine-D-glutamate ligase (COG0771; EC 6.3.2.9): Mag101_RS13195 (WP_077405883.1, 466 aa)
- MurE, UDP-N-acetylmuramyl tripeptide synthase (COG0769; EC 6.3.2.13): Mag101_RS13210 (WP_077405892.1, 511 aa)
- MurF, UDP-N-acetylmuramyl pentapeptide synthase (COG0770; EC 6.3.2.10): Mag101_RS05525 (WP_077401923.1, 1603 aa), Mag101_RS13205 (WP_077405889.1, 456 aa)
- Rfe, UDP-N-acetylmuramyl pentapeptide phosphotransferase/UDP-N-acetylglucosamine-1-phosphate transferase (COG0472; EC 2.7.8.13): Mag101_RS07555 (WP_077402990.1, 346 aa), Mag101_RS13200 (WP_077405886.1, 361 aa)
- MurG, UDP-N-acetylglucosamine:LPS N-acetylglucosamine transferase (COG0707; EC 2.4.1.227): Mag101_RS13185 (WP_077405878.1, 365 aa)
- MurI, Glutamate racemase (COG0796; EC 5.1.1.3): Mag101_RS09040 (WP_077403766.1, 283 aa), Mag101_RS17225 (WP_077407765.1, 230 aa)
- DdlA, D-alanine-D-alanine ligase (COG1181; EC 6.3.2.4): Mag101_RS03155 (WP_077400683.1, 339 aa), Mag101_RS05515 (WP_077401917.1, 703 aa)
- Alr, Alanine racemase (COG0787; EC 5.1.1.1): Mag101_RS06070 (WP_077402211.1, 377 aa), Mag101_RS14930 (WP_077406748.1, 398 aa)
